Phosphatidylglycerol biosynthesis in Noviherbaspirillum galbum

Class: Phospholipid metabolism. Proteins placed by automatic annotation (unreviewed entries).

Sub-pathway: phosphatidylglycerol from CDP-diacylglycerol
Step 2 of 2: phosphatidylglycerophosphatase (EC 3.1.3.27). Genes: G3574_05745 (A0A6B3SQ80)
  a 1,2-diacyl-sn-glycero-3-phospho-(1'-sn-glycero-3'-phosphate) + H2O = a 1,2-diacyl-sn-glycero-3-phospho-(1'-sn-glycerol) + phosphate [RHEA:33751]
